Organism: Pseudobacteroides cellulosolvens ATCC 35603 = DSM 2933. Proteins placed by automatic annotation (unreviewed entries).

Sub-pathway: glycine from L-serine
Step 1 of 1: glycine hydroxymethyltransferase (EC 2.1.2.1). Genes: glyA (Bccel_1518, A0A0L6JK74)
  (6R)-5,10-methylene-5,6,7,8-tetrahydrofolate + glycine + H2O = (6S)-5,6,7,8-tetrahydrofolate + L-serine [RHEA:15481]

Pathway: glycine biosynthesis (amino-acid biosynthesis) in Pseudobacteroides cellulosolvens ATCC 35603 = DSM 2933.
